Beta-carotene biosynthesis in Aureobasidium subglaciale EXF-2481

Class: Carotenoid biosynthesis. Proteins placed by automatic annotation (unreviewed entries).

Member: lycopene beta-cyclase (EC 5.5.1.19); 15-cis-phytoene synthase (EC 2.5.1.32). Genes: AUEXF2481DRAFT_3500 (A0A074YL77)
  all-trans-lycopene = gamma-carotene [RHEA:32219]
  gamma-carotene = all-trans-beta-carotene [RHEA:32239]
  2 (2E,6E,10E)-geranylgeranyl diphosphate = 15-cis-phytoene + 2 diphosphate [RHEA:34475]
